Prephenate biosynthesis in Thermus arciformis

Class: Metabolic intermediate biosynthesis. Proteins placed by automatic annotation (unreviewed entries).

Sub-pathway: prephenate from chorismate
Step 1 of 1: chorismate mutase (EC 5.4.99.5). Genes: SAMN04488243_1073 (A0A1G7EYF4)
  chorismate = prephenate [RHEA:13897]
